Pathway: Lipoic acid metabolism - Brassica rapa (field mustard)
KEGG pathway brp00785
Organism: Brassica rapa (field mustard) (Eukaryotes > Plants > Eudicots > Mustard family)
Genes are placed on KEGG's reference pathway by orthology. The organism may not use every step.
Class: Metabolism > Metabolism of cofactors and vitamins

[Pyruvate oxidation, pyruvate => acetyl-CoA (module M00307, complete in this genome)]
1. Pyruvate + Thiamin diphosphate => 2-(alpha-Hydroxyethyl)thiamine diphosphate. Pyruvate + Thiamin diphosphate <=> 2-(alpha-Hydroxyethyl)thiamine diphosphate + CO2 (R00014, EC 1.2.4.1). Catalysed by pyruvate dehydrogenase E1 component subunit alpha: 103844622, 103829344, 103829227, 103843771, 103840701, 103831554; pyruvate dehydrogenase E1 component subunit beta: 103835237, 103840432, 103852176, 103857264, 103864874.
2. 2-(alpha-Hydroxyethyl)thiamine diphosphate + Enzyme N6-(lipoyl)lysine <=> [Dihydrolipoyllysine-residue acetyltransferase] S-acetyldihydrolipoyllysine + Thiamin diphosphate (R03270, EC 1.2.4.1). Catalysed by pyruvate dehydrogenase E1 component subunit alpha: 103844622, 103829344, 103829227, 103843771, 103840701, 103831554; pyruvate dehydrogenase E1 component subunit beta: 103835237, 103840432, 103852176, 103857264, 103864874.
3. [Dihydrolipoyllysine-residue acetyltransferase] S-acetyldihydrolipoyllysine => Acetyl-CoA + Enzyme N6-(dihydrolipoyl)lysine. Acetyl-CoA + Enzyme N6-(dihydrolipoyl)lysine <=> CoA + [Dihydrolipoyllysine-residue acetyltransferase] S-acetyldihydrolipoyllysine (R02569, EC 2.3.1.12). Catalysed by pyruvate dehydrogenase E2 component (dihydrolipoyllysine-residue acetyltransferase): 103839353, 103840005, 103871061, 103870081, 103875341, 103863477, 103859549.
- Alternative to steps 1-3: Pyruvate => Acetyl-CoA. Pyruvate + CoA + NAD+ <=> Acetyl-CoA + CO2 + NADH + H+ (R00209, EC 1.2.1.104). Catalysed by pyruvate dehydrogenase E1 component subunit alpha: 103844622, 103829344, 103829227, 103843771, 103840701, 103831554; pyruvate dehydrogenase E1 component subunit beta: 103835237, 103840432, 103852176, 103857264, 103864874; dihydrolipoyl dehydrogenase: 103869701, 103870046, 103871503, 103859689, 103860832; pyruvate dehydrogenase E2 component (dihydrolipoyllysine-residue acetyltransferase): 103839353, 103840005, 103871061, 103870081, 103875341, 103863477, 103859549.
4. Enzyme N6-(dihydrolipoyl)lysine <=> Enzyme N6-(lipoyl)lysine. Enzyme N6-(dihydrolipoyl)lysine + NAD+ <=> Enzyme N6-(lipoyl)lysine + NADH + H+ (R07618, EC 1.8.1.4). Catalysed by dihydrolipoyl dehydrogenase: 103869701, 103870046, 103871503, 103859689, 103860832.

[Lipoic acid biosynthesis, plants and bacteria, octanoyl-ACP => dihydrolipoyl-E2/H (module M00881, complete in this genome)]
1. Octanoyl-[acp] => [Lipoyl-carrier protein E2]-N6-octanoyl-L-lysine. Octanoyl-[acp] + Lipoyl-carrier protein E2 <=> [Lipoyl-carrier protein E2]-N6-octanoyl-L-lysine + Acyl-carrier protein (R12427, EC 2.3.1.181). Catalysed by lipoyl(octanoyl) transferase: 103852129, 103834637.
2. [Lipoyl-carrier protein E2]-N6-octanoyl-L-lysine => Enzyme N6-(dihydrolipoyl)lysine. [Lipoyl-carrier protein E2]-N6-octanoyl-L-lysine + [Fe-S] cluster scaffold protein carrying a [4Fe-4S]2+ cluster + 2 S-Adenosyl-L-methionine + 2 Reduced [2Fe-2S] ferredoxin + 8 H+ <=> Enzyme N6-(dihydrolipoyl)lysine + [Fe-S] cluster scaffold protein + 2 Hydrogen sulfide + 4 Fe2+ + 2 L-Methionine + 2 5'-Deoxyadenosine + 2 Oxidized [2Fe-2S] ferredoxin (R12423, EC 2.8.1.8). Catalysed by lipoyl synthase: 103842579, 103850698, 103855784.
3. From the substrate of step 1: Octanoyl-[acp] => [Glycine cleavage system H]-N6-octanoyl-L-lysine. Octanoyl-[acp] + Glycine cleavage system H <=> [Glycine cleavage system H]-N6-octanoyl-L-lysine + Acyl-carrier protein (R12428, EC 2.3.1.181). Catalysed by lipoyl(octanoyl) transferase: 103852129, 103834637; lipoyl(octanoyl) transferase 2: 103844232.
4. [Glycine cleavage system H]-N6-octanoyl-L-lysine => Dihydrolipoylprotein. [Glycine cleavage system H]-N6-octanoyl-L-lysine + [Fe-S] cluster scaffold protein carrying a [4Fe-4S]2+ cluster + 2 S-Adenosyl-L-methionine + 2 Reduced [2Fe-2S] ferredoxin + 8 H+ <=> Dihydrolipoylprotein + [Fe-S] cluster scaffold protein + 2 Hydrogen sulfide + 4 Fe2+ + 2 L-Methionine + 2 5'-Deoxyadenosine + 2 Oxidized [2Fe-2S] ferredoxin (R12424, EC 2.8.1.8). Catalysed by lipoyl synthase: 103842579, 103850698, 103855784.

[Glycine cleavage system (module M00621, complete in this genome)]
1. Glycine + Lipoylprotein <=> [Protein]-S8-aminomethyldihydrolipoyllysine + CO2 (R03425, EC 1.4.4.2). Catalysed by glycine cleavage system P protein (glycine dehydrogenase): 103850153.
2. [Protein]-S8-aminomethyldihydrolipoyllysine + Tetrahydrofolate <=> Dihydrolipoylprotein + 5,10-Methylenetetrahydrofolate + Ammonia (R04125, EC 2.1.2.10). Catalysed by glycine cleavage system T protein (aminomethyltransferase): LOC103843220 (103843220), LOC103836204 (103836204).
3. Dihydrolipoylprotein <=> Lipoylprotein. Dihydrolipoylprotein + NAD+ <=> Lipoylprotein + NADH + H+ (R03815, EC 1.8.1.4). Catalysed by dihydrolipoyl dehydrogenase: 103869701, 103870046, 103871503, 103859689, 103860832.
4. From the substrate of step 2: Glycine + Tetrahydrofolate => Ammonia + 5,10-Methylenetetrahydrofolate. Glycine + Tetrahydrofolate + NAD+ <=> 5,10-Methylenetetrahydrofolate + Ammonia + CO2 + NADH + H+ (R01221, EC 1.4.1.27). Catalysed by glycine cleavage system P protein (glycine dehydrogenase): 103850153; dihydrolipoyl dehydrogenase: 103869701, 103870046, 103871503, 103859689, 103860832; glycine cleavage system T protein (aminomethyltransferase): LOC103843220, LOC103836204; glycine cleavage system H protein: 103840158, 103867390, 103874749, 103833647, 103857558, 103867370, 103865433.

[Further reactions]
- Links Enzyme N6-(dihydrolipoyl)lysine + 2-Methylpropanoyl-CoA and [Dihydrolipoyllysine-residue (2-methylpropanoyl)transferase] S-(2-methylpropanoyl)dihydrolipoyllysine. 2-Methylpropanoyl-CoA + Enzyme N6-(dihydrolipoyl)lysine <=> CoA + [Dihydrolipoyllysine-residue (2-methylpropanoyl)transferase] S-(2-methylpropanoyl)dihydrolipoyllysine (R02662, EC 2.3.1.168). Catalysed by 2-oxoisovalerate dehydrogenase E2 component (dihydrolipoyl transacylase): 103859185.
- Links Enzyme N6-(dihydrolipoyl)lysine + (S)-2-Methylbutanoyl-CoA and [Dihydrolipoyllysine-residue (2-methylpropanoyl)transferase] S-(2-methylbutanoyl)dihydrolipoyllysine. (S)-2-Methylbutanoyl-CoA + Enzyme N6-(dihydrolipoyl)lysine <=> CoA + [Dihydrolipoyllysine-residue (2-methylpropanoyl)transferase] S-(2-methylbutanoyl)dihydrolipoyllysine (R03174, EC 2.3.1.168). Catalysed by 2-oxoisovalerate dehydrogenase E2 component (dihydrolipoyl transacylase): 103859185.
- Links Enzyme N6-(dihydrolipoyl)lysine + 3-Methylbutanoyl-CoA and [Dihydrolipoyllysine-residue (2-methylpropanoyl)transferase] S-(3-methylbutanoyl)dihydrolipoyllysine. 3-Methylbutanoyl-CoA + Enzyme N6-(dihydrolipoyl)lysine <=> CoA + [Dihydrolipoyllysine-residue (2-methylpropanoyl)transferase] S-(3-methylbutanoyl)dihydrolipoyllysine (R04097, EC 2.3.1.168). Catalysed by 2-oxoisovalerate dehydrogenase E2 component (dihydrolipoyl transacylase): 103859185.
- 2-Oxoglutarate + Thiamin diphosphate => 3-Carboxy-1-hydroxypropyl-ThPP. 2-Oxoglutarate + Thiamin diphosphate <=> 3-Carboxy-1-hydroxypropyl-ThPP + CO2 (R00621, EC 1.2.4.2). Catalysed by 2-oxoglutarate dehydrogenase E1 component: 103874014, 103839144, 103830012.
- 3-Carboxy-1-hydroxypropyl-ThPP + Enzyme N6-(lipoyl)lysine <=> [Dihydrolipoyllysine-residue succinyltransferase] S-succinyldihydrolipoyllysine + Thiamin diphosphate (R03316, EC 1.2.4.2). Catalysed by 2-oxoglutarate dehydrogenase E1 component: 103874014, 103839144, 103830012.
- Links Thiamin diphosphate + 3-Methyl-2-oxobutanoic acid and 2-Methyl-1-hydroxypropyl-ThPP. 3-Methyl-2-oxobutanoic acid + Thiamin diphosphate <=> 2-Methyl-1-hydroxypropyl-ThPP + CO2 (R07599, EC 1.2.4.4). Catalysed by 2-oxoisovalerate dehydrogenase E1 component subunit alpha: 103872977, 103835749, 103855815; 2-oxoisovalerate dehydrogenase E1 component subunit beta: 103853988, 103832583.
- Links 2-Methyl-1-hydroxypropyl-ThPP + Enzyme N6-(lipoyl)lysine and Thiamin diphosphate + [Dihydrolipoyllysine-residue (2-methylpropanoyl)transferase] S-(2-methylpropanoyl)dihydrolipoyllysine. 2-Methyl-1-hydroxypropyl-ThPP + Enzyme N6-(lipoyl)lysine <=> [Dihydrolipoyllysine-residue (2-methylpropanoyl)transferase] S-(2-methylpropanoyl)dihydrolipoyllysine + Thiamin diphosphate (R07600, EC 1.2.4.4). Catalysed by 2-oxoisovalerate dehydrogenase E1 component subunit alpha: 103872977, 103835749, 103855815; 2-oxoisovalerate dehydrogenase E1 component subunit beta: 103853988, 103832583.
- Links Thiamin diphosphate + 4-Methyl-2-oxopentanoate and 3-Methyl-1-hydroxybutyl-ThPP. 4-Methyl-2-oxopentanoate + Thiamin diphosphate <=> 3-Methyl-1-hydroxybutyl-ThPP + CO2 (R07601, EC 1.2.4.4). Catalysed by 2-oxoisovalerate dehydrogenase E1 component subunit alpha: 103872977, 103835749, 103855815; 2-oxoisovalerate dehydrogenase E1 component subunit beta: 103853988, 103832583.
- Links 3-Methyl-1-hydroxybutyl-ThPP + Enzyme N6-(lipoyl)lysine and Thiamin diphosphate + [Dihydrolipoyllysine-residue (2-methylpropanoyl)transferase] S-(3-methylbutanoyl)dihydrolipoyllysine. 3-Methyl-1-hydroxybutyl-ThPP + Enzyme N6-(lipoyl)lysine <=> [Dihydrolipoyllysine-residue (2-methylpropanoyl)transferase] S-(3-methylbutanoyl)dihydrolipoyllysine + Thiamin diphosphate (R07602, EC 1.2.4.4). Catalysed by 2-oxoisovalerate dehydrogenase E1 component subunit alpha: 103872977, 103835749, 103855815; 2-oxoisovalerate dehydrogenase E1 component subunit beta: 103853988, 103832583.
- Links Thiamin diphosphate + (S)-3-Methyl-2-oxopentanoic acid and 2-Methyl-1-hydroxybutyl-ThPP. (S)-3-Methyl-2-oxopentanoic acid + Thiamin diphosphate <=> 2-Methyl-1-hydroxybutyl-ThPP + CO2 (R07603, EC 1.2.4.4). Catalysed by 2-oxoisovalerate dehydrogenase E1 component subunit alpha: 103872977, 103835749, 103855815; 2-oxoisovalerate dehydrogenase E1 component subunit beta: 103853988, 103832583.
- Links 2-Methyl-1-hydroxybutyl-ThPP + Enzyme N6-(lipoyl)lysine and Thiamin diphosphate + [Dihydrolipoyllysine-residue (2-methylpropanoyl)transferase] S-(2-methylbutanoyl)dihydrolipoyllysine. 2-Methyl-1-hydroxybutyl-ThPP + Enzyme N6-(lipoyl)lysine <=> [Dihydrolipoyllysine-residue (2-methylpropanoyl)transferase] S-(2-methylbutanoyl)dihydrolipoyllysine + Thiamin diphosphate (R07604, EC 1.2.4.4). Catalysed by 2-oxoisovalerate dehydrogenase E1 component subunit alpha: 103872977, 103835749, 103855815; 2-oxoisovalerate dehydrogenase E1 component subunit beta: 103853988, 103832583.
- [Dihydrolipoyllysine-residue succinyltransferase] S-glutaryldihydrolipoyllysine => Enzyme N6-(dihydrolipoyl)lysine + Glutaryl-CoA. Glutaryl-CoA + Enzyme N6-(dihydrolipoyl)lysine <=> CoA + [Dihydrolipoyllysine-residue succinyltransferase] S-glutaryldihydrolipoyllysine (R02571, EC 2.3.1.61). Catalysed by 2-oxoglutarate dehydrogenase E2 component (dihydrolipoamide succinyltransferase): 103844953, 103836205, 103857007, 103851907.
- [Dihydrolipoyllysine-residue succinyltransferase] S-succinyldihydrolipoyllysine => Succinyl-CoA + Enzyme N6-(dihydrolipoyl)lysine. Succinyl-CoA + Enzyme N6-(dihydrolipoyl)lysine <=> CoA + [Dihydrolipoyllysine-residue succinyltransferase] S-succinyldihydrolipoyllysine (R02570, EC 2.3.1.61). Catalysed by 2-oxoglutarate dehydrogenase E2 component (dihydrolipoamide succinyltransferase): 103844953, 103836205, 103857007, 103851907.

[Modules complete in this genome]
- Glycine cleavage system (M00621)
- Pyruvate oxidation, pyruvate => acetyl-CoA (M00307)
- Lipoic acid biosynthesis, plants and bacteria, octanoyl-ACP => dihydrolipoyl-E2/H (M00881)
- Lipoic acid biosynthesis, eukaryotes, octanoyl-ACP => dihydrolipoyl-H (M00882)
